MapMan bin: Solute transport > carrier-mediated transport > manganese/calcium cation transporter (BICAT)
Species: Setaria italica
Database: MapMan bin assignment (PLAZA 5.0)
Identifier: 24.2.20
Parent bin: Solute transport > carrier-mediated transport

Genes assigned to this bin (5):
- Seita.5G017500
- Seita.6G157400
- Seita.6G220500
- Seita.7G040400
- Seita.8G116600
